Pentose phosphate pathway in unclassified Ruminococcus (metagenomic species pangenome msp_0322)
Subsystem of Gut microbiome atlas model msp_0322, a genome-scale metabolic model of unclassified Ruminococcus (metagenomic species pangenome msp_0322). It holds 12 reactions.
The model file names no subsystems; reactions are grouped by the subsystem or pathway that their identifiers have in BiGG, VMH, KEGG or MetaCyc, so a group may be only a fragment of its pathway.

1. ATP:D-ribose 5-phosphotransferase, EC 2.7.1.15
   ATP + D-Ribose -> ADP + ribose-5-phosphate  (cytosol)

2. ATP:D-ribose-5-phosphate pyrophosphotransferase, EC 2.7.6.1
   ATP + ribose-5-phosphate -> AMP + PRPP  (cytosol)

3. D-Ribose-5-phosphate ketol-isomerase, EC 5.3.1.6
   ribose-5-phosphate <-> D-Ribulose5-phosphate  (cytosol)

4. D-Ribulose-5-phosphate 3-epimerase, EC 5.1.3.1
   D-Ribulose5-phosphate <-> D-Xylulose5-phosphate  (cytosol)

5. D-Ribose 1,5-phosphomutase, EC 5.4.2.2, 5.4.2.7
   Ribose 1-phosphate <-> ribose-5-phosphate  (cytosol)

6. ATP:2-dehydro-3-deoxy-D-gluconate 6-phosphotransferase, EC 2.7.1.45
   ATP + 2-keto-3-deoxygluconate -> ADP + 2-Keto-3-deoxy-6-phosphogluconate  (cytosol)

7. 2-dehydro-3-deoxy-D-gluconate-6-phosphate, EC 4.1.2.14
   2-Keto-3-deoxy-6-phosphogluconate <-> Pyruvate + Glyceraldehyde3-phosphate  (cytosol)

8. 2-Deoxy-D-ribose-5-phosphate acetaldehyde-lyase, EC 4.1.2.4
   deoxyribose-5-phosphate <-> Acetaldehyde + Glyceraldehyde3-phosphate  (cytosol)

9. Sedoheptulose-7-phosphate:D-glyceraldehyde-3-phosphate, EC 2.2.1.1
   Glyceraldehyde3-phosphate + Sedoheptulose7-phosphate -> ribose-5-phosphate + D-Xylulose5-phosphate  (cytosol)

10. Sedoheptulose-7-phosphate:D-glyceraldehyde-3-phosphate, EC 2.2.1.2
   Glyceraldehyde3-phosphate + Sedoheptulose7-phosphate <-> D-fructose-6-phosphate + D-Erythrose4-phosphate  (cytosol)

11. 2-Deoxy-D-ribose 1-phosphate 1,5-phosphomutase, EC 5.4.2.7
   deoxyribose-1-phosphate <-> deoxyribose-5-phosphate  (cytosol)

12. glycerate kinase, EC 2.7.1.31
   ATP + Glycerate -> ADP + 2-Phospho-D-glycerate  (cytosol)